Pathway: Quorum sensing - Crateriforma spongiae
KEGG pathway cspn02024
Organism: Crateriforma spongiae (Prokaryotes > Bacteria > Planctomycetota > Crateriforma)
Genes are placed on KEGG's reference pathway by orthology. The organism may not use every step.
Only part of this genome's gene assignments is listed here.
Class: Cellular Processes > Cellular community - prokaryotes

## Genes
  trpE (ACLV6H_13355): anthranilate synthase component I [K01657; EC 4.1.3.27]
  secG (ACLV6H_11055): preprotein translocase subunit SecG [K03075]
  secY (ACLV6H_16345): preprotein translocase subunit SecY [K03076]
  ftsY (ACLV6H_13025): fused signal recognition particle receptor [K03110]
  yajC (ACLV6H_22925): preprotein translocase subunit YajC [K03210]
  ribD (ACLV6H_16275): diaminohydroxyphosphoribosylaminopyrimidine deaminase / 5-amino-6-(5-phosphoribosylamino)uracil reductase [K11752; EC 3.5.4.26, 1.1.1.193]
